A KEGG organism pathway
Organism: Sphingomonas alpina (Prokaryotes > Bacteria > Alphaproteobacteria > Sphingomonas)
Genes are placed on KEGG's reference pathway by orthology. The organism may not use every step.

## Reactions
  D-Glucose 1-phosphate => UDP-glucose. UTP + D-Glucose 1-phosphate <=> Diphosphate + UDP-glucose (R00289, EC 2.7.7.9). Catalysed by UTP--glucose-1-phosphate uridylyltransferase: galU (H3Z74_12790).
  UDP-glucose => Amylose. UDP-glucose + Amylose <=> UDP + Amylose (R00292, EC 2.4.1.11). Catalysed by glycogen synthase: H3Z74_12075.
  D-Glucose => D-Glucose 6-phosphate. ATP + D-Glucose <=> ADP + D-Glucose 6-phosphate (R00299, EC 2.7.1.2). Catalysed by glucokinase: glk (H3Z74_08590).
  beta-D-Glucose 1-phosphate <=> D-Glucose 6-phosphate (R11310, EC 5.4.2.6). Catalysed by beta-phosphoglucomutase: pgmB (H3Z74_18465).
  D-Glucose 6-phosphate <=> D-Fructose 6-phosphate (R00771, EC 5.3.1.9). Catalysed by glucose-6-phosphate isomerase: pgi (H3Z74_01325).
  Cellobiose => D-Glucose. Cellobiose + H2O <=> 2 D-Glucose (R00306, EC 3.2.1.21). Catalysed by beta-glucosidase: H3Z74_06780, H3Z74_15835, H3Z74_16935, H3Z74_18705, H3Z74_19590; beta-glucosidase: H3Z74_00455, H3Z74_00615, H3Z74_00810, H3Z74_11165.
  Cellodextrin => Cellobiose + D-Glucose. Cellodextrin + (n-2) H2O <=> (n-2) D-Glucose + Cellobiose (R02887, EC 3.2.1.21). Catalysed by beta-glucosidase: H3Z74_06780, H3Z74_15835, H3Z74_16935, H3Z74_18705, H3Z74_19590; beta-glucosidase: H3Z74_00455, H3Z74_00615, H3Z74_00810, H3Z74_11165.
  Maltose => D-Glucose. Maltose + H2O <=> 2 D-Glucose (R00028, EC 3.2.1.20). Catalysed by alpha-glucosidase: H3Z74_00935, H3Z74_12270.
  Sucrose => D-Glucose + D-Fructose. Sucrose + H2O <=> D-Fructose + D-Glucose (R00801, EC 3.2.1.20). Catalysed by alpha-glucosidase: H3Z74_00935, H3Z74_12270.
  D-Fructose => D-Fructose 6-phosphate. ATP + D-Fructose <=> ADP + D-Fructose 6-phosphate (R00760, EC 2.7.1.4). Catalysed by fructokinase: H3Z74_04170.
  beta-D-Glucoside => D-Glucose. beta-D-Glucoside + H2O <=> D-Glucose + ROH (R03527, EC 3.2.1.21). Catalysed by beta-glucosidase: H3Z74_06780, H3Z74_15835, H3Z74_16935, H3Z74_18705, H3Z74_19590; beta-glucosidase: H3Z74_00455, H3Z74_00615, H3Z74_00810, H3Z74_11165.

## Compounds on the reference map, across all species
UDP-glucose; D-Glucose; D-Fructose 6-phosphate; Sucrose; D-Glucose 6-phosphate; D-Fructose; D-Glucose 1-phosphate; Cellobiose; Maltose; Isomaltose; Starch; Dextran; GDP-glucose; ADP-glucose; CDP-glucose; beta-D-Glucose 1-phosphate; alpha,alpha'-Trehalose 6-phosphate; Amylose; Dextrin; Cellulose; beta-D-Glucoside; 1,3-beta-D-Glucan; Cyclomaltodextrin; alpha,alpha-Trehalose; alpha-D-Glucose 1,6-bisphosphate; Levanbiose; Cellodextrin; Maltodextrin; Sucrose 6'-phosphate; Maltose 6'-phosphate; (2,1-beta-D-Fructosyl)n; 6-Phospho-beta-D-glucosyl-(1,4)-D-glucose; 3-Ketosucrose; Levan; 1-alpha-D-[(1->4)-alpha-D-Glucosyl](n-1)-alpha-D-glucopyranoside; Sucrose 6-phosphate; alpha-Maltose 1-phosphate

The pathway described above: Starch and sucrose metabolism - Sphingomonas alpina
KEGG pathway spap00500
Class: Metabolism > Carbohydrate metabolism

## Related pathways
  Glycolysis / Gluconeogenesis; Amino sugar and nucleotide sugar metabolism
